MapMan bin: RNA processing > pre-RNA splicing > U2-type-intron-specific major spliceosome > U6-associated LSm accessory ribonucleoprotein complex > component LSm1
Species: Spirodela polyrhiza
Database: MapMan bin assignment (MapMan store resource 545)
Identifier: 16.1.1.7.1
Parent bin: RNA processing > pre-RNA splicing > U2-type-intron-specific major spliceosome > U6-associated LSm accessory ribonucleoprotein complex

Genes assigned to this bin (2):
- spipo0g0064900
- spipo0g0030800
